Xylan degradation in Aspergillus sergii

Class: Glycan degradation. Proteins placed by automatic annotation (unreviewed entries).

Other members. Genes: BDV39DRAFT_209675 (A0A5N6WP43), BDV39DRAFT_218418 (A0A5N6WPV5), BDV39DRAFT_208202 (A0A5N6WTM1), BDV39DRAFT_193489 (A0A5N6X0D5), BDV39DRAFT_192638 (A0A5N6X3B6), BDV39DRAFT_192542 (A0A5N6X4Z1), BDV39DRAFT_213102 (A0A5N6XAR8), BDV39DRAFT_170351 (A0A5N6XBE2), BDV39DRAFT_212686 (A0A5N6XFB1), BDV39DRAFT_201977 (A0A5N6XGA0), BDV39DRAFT_190282 (A0A5N6XHN8)
